A KEGG organism pathway
Organism: Postia placenta (Eukaryotes > Fungi > Basidiomycetes > Agaricomycetes)
Genes are placed on KEGG's reference pathway by orthology. The organism may not use every step.
Only part of this genome's gene assignments is listed here.

## Reaction sequence 1 (genes listed for only part of it)
Step 1: (6Z,9Z,12Z,15Z,18Z,21Z)-Tetracosahexaenoyl-CoA => (2E,6Z,9Z,12Z,15Z,18Z,21Z)-Tetracosaheptaenoyl-CoA. (6Z,9Z,12Z,15Z,18Z,21Z)-Tetracosahexaenoyl-CoA + Oxygen <=> (2E,6Z,9Z,12Z,15Z,18Z,21Z)-Tetracosaheptaenoyl-CoA + Hydrogen peroxide (R07934, EC 1.3.3.6). Catalysed by acyl-CoA oxidase: POSPLDRAFT_105469.
Step 2: (2E,6Z,9Z,12Z,15Z,18Z,21Z)-Tetracosaheptaenoyl-CoA => (3R,6Z,9Z,12Z,15Z,18Z,21Z)-3-Hydroxytetracosahexaenoyl-CoA. Reaction R07935.
Step 3: (3R,6Z,9Z,12Z,15Z,18Z,21Z)-3-Hydroxytetracosahexaenoyl-CoA => (6Z,9Z,12Z,15Z,18Z,21Z)-3-Oxotetracosahexaenoyl-CoA. Reaction R07936.
Step 4: (6Z,9Z,12Z,15Z,18Z,21Z)-3-Oxotetracosahexaenoyl-CoA => (4Z,7Z,10Z,13Z,16Z,19Z)-Docosahexaenoyl-CoA. (4Z,7Z,10Z,13Z,16Z,19Z)-Docosahexaenoyl-CoA + Acetyl-CoA <=> CoA + (6Z,9Z,12Z,15Z,18Z,21Z)-3-Oxotetracosahexaenoyl-CoA (R07937, EC 2.3.1.16). Catalysed by acetyl-CoA acyltransferase 1: POSPLDRAFT_134735, POSPLDRAFT_87630, POSPLDRAFT_90284.
Step 5: New starting compound: (6Z,9Z,12Z,15Z,18Z)-Tetracosapentaenoyl-CoA => (2E,6Z,9Z,12Z,15Z,18Z)-Tetracosahexaenoyl-CoA. (6Z,9Z,12Z,15Z,18Z)-Tetracosapentaenoyl-CoA + Oxygen <=> (2E,6Z,9Z,12Z,15Z,18Z)-Tetracosahexaenoyl-CoA + Hydrogen peroxide (R07950, EC 1.3.3.6). Catalysed by acyl-CoA oxidase: POSPLDRAFT_105469.
Step 6: (2E,6Z,9Z,12Z,15Z,18Z)-Tetracosahexaenoyl-CoA => (3R,6Z,9Z,12Z,15Z,18Z)-3-Hydroxytetracosapentaenoyl-CoA. Reaction R07951.
Step 7: (3R,6Z,9Z,12Z,15Z,18Z)-3-Hydroxytetracosapentaenoyl-CoA => (6Z,9Z,12Z,15Z,18Z)-3-Oxotetracosapentaenoyl-CoA. Reaction R07952.
Step 8: (6Z,9Z,12Z,15Z,18Z)-3-Oxotetracosapentaenoyl-CoA => (4Z,7Z,10Z,13Z,16Z)-Docosapentaenoyl-CoA. (4Z,7Z,10Z,13Z,16Z)-Docosapentaenoyl-CoA + Acetyl-CoA <=> CoA + (6Z,9Z,12Z,15Z,18Z)-3-Oxotetracosapentaenoyl-CoA (R07953, EC 2.3.1.16). Catalysed by acetyl-CoA acyltransferase 1: POSPLDRAFT_134735, POSPLDRAFT_87630, POSPLDRAFT_90284.

## Further reactions
3-Oxostearoyl-CoA + NADPH + H+ => NADP+ + 3-Hydroxyoctadecanoyl-CoA. 3-Oxostearoyl-CoA + NADPH + H+ <=> 3-Hydroxyoctadecanoyl-CoA + NADP+ (R07759, EC 1.1.1.330). Catalysed by 17beta-estradiol 17-dehydrogenase / very-long-chain 3-oxoacyl-CoA reductase: POSPLDRAFT_104221, POSPLDRAFT_27471.
3-Hydroxyoctadecanoyl-CoA => (2E)-Octadecenoyl-CoA. 3-Hydroxyoctadecanoyl-CoA <=> (2E)-Octadecenoyl-CoA + H2O (R07760, EC 4.2.1.134). Catalysed by very-long-chain (3R)-3-hydroxyacyl-CoA dehydratase: POSPLDRAFT_104986.
Stearoyl-CoA => Oleoyl-CoA. Stearoyl-CoA + 2 Ferrocytochrome b5 + Oxygen + 2 H+ <=> Oleoyl-CoA + 2 Ferricytochrome b5 + 2 H2O (R02222, EC 1.14.19.1). Catalysed by stearoyl-CoA desaturase (Delta-9 desaturase): POSPLDRAFT_105566, POSPLDRAFT_106657.
Palmitoyl-CoA => Palmitoleoyl-CoA. Palmitoyl-CoA + 2 Ferrocytochrome b5 + Oxygen + 2 H+ <=> Palmitoleoyl-CoA + 2 Ferricytochrome b5 + 2 H2O (R12173, EC 1.14.19.1). Catalysed by stearoyl-CoA desaturase (Delta-9 desaturase): POSPLDRAFT_105566, POSPLDRAFT_106657.

This pathway is Biosynthesis of unsaturated fatty acids - Postia placenta.
KEGG pathway ppl01040
Class: Metabolism > Lipid metabolism
